Carotenoid biosynthesis in Gordonibacter massiliensis (ex Traore et al. 2017)
Subsystem of 1841863.17 (emmamglass/ProbioticsAndWomensHealth), a genome-scale metabolic model of Gordonibacter massiliensis (ex Traore et al. 2017). It holds 3 reactions and 1 gene.
The model file names no subsystems; reactions are grouped by the subsystem or pathway that their identifiers have in BiGG, VMH, KEGG or MetaCyc, so a group may be only a fragment of its pathway.
Gene identifiers with a prefix, such as ele:Elen_2267, appear to be sequence matches in KEGG and can belong to other species.

1. Prephytoene-Diphosphate Synthase, EC 2.5.1.32, 2.5.1.99
   2 Geranylgeranyl diphosphate => PPi + H+ + Prephytoene diphosphate  (cytosol)
   Genes: ele:Elen_2267

2. Prephytoene-Diphosphate Synthase, EC 2.5.1.32
   Prephytoene diphosphate <=> 15-cis-Phytoene + PPi + H+  (cytosol)
   Genes: ele:Elen_2267

3. PSase, EC 2.5.1.32
   Prephytoene diphosphate <=> Phytoene + PPi + H+  (cytosol)
   Genes: ele:Elen_2267